# Streptococcus pneumoniae 2245STDY5982722

Carbohydrate-active enzymes of this genome, by CAZy family (locus or protein name [GenBank protein]).
Taxonomy ID: 1313
Lineage: cellular organisms; Bacteria; Bacillati; Bacillota; Bacilli; Lactobacillales; Streptococcaceae; Streptococcus
Glycoside Hydrolases (GH) in 43 proteins; GlycosylTransferases (GT) in 24 proteins; Polysaccharide Lyases (PL) in 2 proteins; Carbohydrate Esterases (CE) in 3 proteins; Carbohydrate-Binding Modules (CBM) in 17 proteins

GH1 (7): SAMEA2796698_00430 (Lacg_1) [VFH76023.1]; SAMEA2796698_00654 (Bglh_2) (fragment) [VFH76457.1]; SAMEA2796698_00274 (CelA) [VFH75717.1]; SAMEA2796698_00243 (Gmud_1) [VFH75657.1]; SAMEA2796698_01769 (Gmud_2) [VFH83484.1]; SAMEA2796698_01054 (Lacg_2) [VFH77766.1]; SAMEA2796698_00521 (Bglh_1) [VFH76199.1]
GH2+CBM71+CBM71 (1): SAMEA2796698_00577 (LacZ) [VFH76311.1]
GH13 (4): SAMEA2796698_01196 (AmyS) [VFH78625.1]; SAMEA2796698_01631 (TreC) [VFH82356.1]; SAMEA2796698_00311 (DexB) [VFH75791.1]; SAMEA2796698_01645 (GtfA) [VFH82485.1]
GH20 (1): SAMEA2796698_01909 [VFH84640.1]
GH20+GH20 (1): SAMEA2796698_00043 (Strh_1) [VFH75263.1]
GH23 (1): SAMEA2796698_00922 [VFH77229.1]
GH25 (2): SAMEA2796698_01372 (LytC) [VFH80094.1]; SAMEA2796698_00884 [VFH77092.1]
GH29 (2): SAMEA2796698_01929 [VFH84816.1]; SAMEA2796698_01914 [VFH84683.1]
GH31 (1): SAMEA2796698_00283 (YicI) [VFH75735.1]
GH32 (2): SAMEA2796698_01555 (SacA) [VFH81690.1]; SAMEA2796698_01504 (ScrB) [VFH81244.1]
GH35 (1): SAMEA2796698_00045 (BgaC) [VFH75267.1]
GH36 (3): SAMEA2796698_01928 [VFH84806.1]; SAMEA2796698_01649 (AgaN) [VFH82523.1]; SAMEA2796698_01927 (RafA) [VFH84799.1]
GH38 (1): SAMEA2796698_01911 (MngB) [VFH84656.1]
GH73 (1): SAMEA2796698_00863 (Lytb_3) [VFH77009.1]
GH77 (1): SAMEA2796698_01874 (MalM) [VFH84317.1]
GH85+CBM32 (1): SAMEA2796698_00450 (Strh_2) [VFH76059.1]
GH88 (1): SAMEA2796698_00292 (UgL) [VFH75753.1]
GH92 (1): SAMEA2796698_01913 [VFH84674.1]
GH95 (1): SAMEA2796698_01437 [VFH80660.1]
GH101+CBM32 (1): SAMEA2796698_00335 [VFH75839.1]
GH125 (1): SAMEA2796698_01912 [VFH84665.1]
GH185 (1): SAMEA2796698_00428 [VFH76019.1]
GT2 (8): SAMEA2796698_00321 [VFH75811.1]; SAMEA2796698_00084 (PgaC) [VFH75346.1]; SAMEA2796698_00320 (Hyad_1) [VFH75809.1]; SAMEA2796698_01179 (Hyad_2) [VFH78502.1]; SAMEA2796698_00059 (fragment) [VFH75295.1]; SAMEA2796698_00118 (KfoC) [VFH75414.1]; SAMEA2796698_00060 (fragment) [VFH75297.1]; SAMEA2796698_01399 (GtrB) [VFH80319.1]
GT4 (5): SAMEA2796698_00968 (CpoA) [VFH77405.1]; SAMEA2796698_00969 (MgtA) [VFH77409.1]; SAMEA2796698_00323 [VFH75815.1]; SAMEA2796698_01180 (CotsA) [VFH78509.1]; SAMEA2796698_00117 (MshA) [VFH75412.1]
GT5 (1): SAMEA2796698_01016 (GlgA) [VFH77590.1]
GT8 (1): SAMEA2796698_00404 (fragment) [VFH75971.1]
GT28 (1): SAMEA2796698_00616 (MurG) [VFH76389.1]
GT35 (1): SAMEA2796698_01873 (Glgp-2) [VFH84307.1]
GT51 (3): SAMEA2796698_00336 (Pbp1A) [VFH75841.1]; SAMEA2796698_01760 (Pbp2A) [VFH83394.1]; SAMEA2796698_01866 (Pbp1B) [VFH84239.1]
GT111 (1): SAMEA2796698_00319 (WciB) [VFH75807.1]
GT119 (2): SAMEA2796698_00959 (FtsW) [VFH77373.1]; SAMEA2796698_00720 (RodA) [VFH76591.1]
GT121 (1): SAMEA2796698_01644 [VFH82476.1]
PL12 (1): SAMEA2796698_00297 [VFH75763.1]
CE4 (1): SAMEA2796698_01288 (PgdA) [VFH79361.1]
CE7 (1): SAMEA2796698_01475 (CaH) [VFH80979.1]
CE9 (1): SAMEA2796698_01803 (NagA) [VFH83776.1]
CBM34+GH13 (1): SAMEA2796698_00939 (NplT) [VFH77298.1]
CBM40+GH33 (1): neuraminidase (Nana_2) [VFH80961.1]
CBM40+GH33+GH33 (1): SAMEA2796698_01467 (NanB) [VFH80907.1]
CBM41+CBM41+CBM48+GH13 (1): SAMEA2796698_00246 (Pula_1) [VFH75663.1]
CBM41+CBM48+GH13 (1): SAMEA2796698_01011 (Pula_2) [VFH77570.1]
CBM47 (2): SAMEA2796698_00738 (Ply_1) (fragment) [VFH76643.1]; SAMEA2796698_00737 (FlaR) (fragment) [VFH76641.1]
CBM48+GH13 (1): SAMEA2796698_01013 (GlgB) [VFH77578.1]
CBM50 (2): SAMEA2796698_01812 [VFH83857.1]; SAMEA2796698_00090 (XlyA) [VFH75358.1]
CBM51+CBM51+GH98 (1): SAMEA2796698_01926 (Fucolectin-reL) [VFH84790.1]
CBM70+PL8 (1): SAMEA2796698_00285 [VFH75739.1]